# Spnl2
Organism: Rattus norvegicus (translated from human by orthology)
Evidence: text mining, prediction, high-throughput screens or automatic expansion of pathway diagrams; not curated as such by hand
Identifier: Q4KM82

Text-mined or predicted regulation:
- Pura induces transcription of Spnl2 [ExTRI, GEREDB; PMID 11722429, 12411317]
- A0A0G2JTJ9 induces transcription of Spnl2 [ExTRI; PMID 9710633]
- Cxxc1 induces transcription of Spnl2 [ExTRI; PMID 9710633]
- Esr1 regulates transcription of Spnl2 [HTRIdb, PAZAR, DoRothEA confidence D; PMID 18414489]
- Rela induces transcription of Spnl2 [ExTRI; PMID 10908570]
- Tp53 (Cellular tumor antigen p53) induces transcription of Spnl2 [ExTRI; PMID 21947346]
- Transcription factors without a cited paper, each regulates transcription of Spnl2: A0A0G2JXN7, A6IXY6, A6J8V5, A6JIQ4, A6K7B1, A6KID6, Batf, Bcl11a, Bclaf1, Chd2, E2f6, Ep300, Fosl2, Hnf4g, Jund, Max, Mef2a, Mef2c, Nfkb1, Pax5, Rad21, Rxra, Smc3, Spi1, Tbp, Tcf12, Tfap2a, Yy1, Zeb1 [ENCODE-distal]; A0A8I5ZMQ8, Ets1, Fos, Mitf [PAZAR, DoRothEA confidence D]; E2f4 [RegNetwork, TRED, DoRothEA confidence D]; Ebf1 [ENCODE-distal, ENCODE-proximal]; Egr1, Foxa1, Hnf4a, Tfap2c [ENCODE-distal, PAZAR, DoRothEA confidence D]; Lyl1 [ReMap, DoRothEA confidence D]; Tal1 [ENCODE-proximal]